MapMan bin: RNA processing > RNA modification > thiolation > CTU1-URM1 pathway > adenylyltransferase (CNX5)
Species: Allium sativum
Database: MapMan bin assignment (PLAZA 5.0)
Identifier: 16.5.5.1.3
Parent bin: RNA processing > RNA modification > thiolation > CTU1-URM1 pathway

Genes assigned to this bin (3):
- Asa5G01499
- Asa5G04106
- Asa6G06889
